EMBL GEMs Zunongwangia atlantica 22II14 10F7: Nitrogen metabolism
Organism: Zunongwangia atlantica 22II14 10F7
7 reactions and 5 genes.
The model file names no subsystems; reactions are grouped by the subsystem or pathway that their identifiers have in BiGG, VMH, KEGG or MetaCyc, so a group may be only a fragment of its pathway.

reaction | equation | compartment | EC | gene rule | PMID
Agmatine deaminase | Agmatine + H2O -> H+ + Ammonium + N-Carbamoylputrescine | cytosol | 3.5.3.12 | WP_084843081.1 | -
N-carbamoylputrescine amidohydrolase | 2 H+ + 2 H2O + N-Carbamoylputrescine -> Bicarbonate + Ammonium + Putrescine | cytosol | - | WP_084843082.1 | -
Allantoinase | Allantoin + H2O -> Allantoate + H+ | cytosol | 3.5.2.5 | WP_084841711.1 | -
GLYCL 2 | CO2 + 5,10-Methylenetetrahydrofolate + NADH + Ammonium -> Glycine + NAD+ + 5,6,7,8-Tetrahydrofolate | cytosol | 2.1.2.10 | WP_084840763.1 | -
Carboxylic acid dissociation | CO2 + H2O <-> Carbonic acid | cytosol | - | WP_084843117.1 | -
Nitrite Reductase (Menaquinole-8, periplasm) | 3 Menaquinol 8 [cytosol] + 2 H+ [periplasm] + Nitrite [periplasm] -> 3 Menaquinone 8 [cytosol] + 2 H2O [periplasm] + Ammonium [periplasm] | several | - | - | -
Ureidoglycolate hydrolase | 2 H+ + H2O + (-)-Ureidoglycolate -> CO2 + Glyoxylate + 2 Ammonium | cytosol | 3.5.3.19 | - | -